Chorismate biosynthesis in Daejeonella lutea

Class: Metabolic intermediate biosynthesis. Proteins placed by automatic annotation (unreviewed entries).

Sub-pathway: chorismate from D-erythrose 4-phosphate and phosphoenolpyruvate
Step 3 of 7: 3-dehydroquinate dehydratase (EC 4.2.1.10). Genes: aroQ (SAMN05661099_0719, A0A1T5AH50)
  3-dehydroquinate = 3-dehydroshikimate + H2O [RHEA:21096]
Step 5 of 7: shikimate kinase (EC 2.7.1.71). Genes: aroK (SAMN05661099_1844, A0A1T5CSZ1)
  shikimate + ATP = 3-phosphoshikimate + ADP + H(+) [RHEA:13121]
Step 6 of 7: 3-phosphoshikimate 1-carboxyvinyltransferase (EC 2.5.1.19). Genes: aroA (SAMN05661099_3405, A0A1T5F494)
  3-phosphoshikimate + phosphoenolpyruvate = 5-O-(1-carboxyvinyl)-3-phosphoshikimate + phosphate [RHEA:21256]
Step 7 of 7: chorismate synthase (EC 4.2.3.5). Genes: aroC (SAMN05661099_3406, A0A1T5F497)
  5-O-(1-carboxyvinyl)-3-phosphoshikimate = chorismate + phosphate [RHEA:21020]
